GMP biosynthesis in Carbonactinospora thermoautotrophica

Class: Purine metabolism. Proteins placed by automatic annotation (unreviewed entries).

Sub-pathway: GMP from XMP (L-Gln route)
Step 1 of 1: GMP synthase (glutamine-hydrolyzing) (EC 6.3.5.2). Genes: guaA (LI90_3641, A0A132N0R6)
  XMP + L-glutamine + ATP + H2O = GMP + L-glutamate + AMP + diphosphate + 2 H(+) [RHEA:11680]
